MapMan bin: Cell cycle organisation > mitosis and meiosis > metaphase to anaphase transition > Anaphase-Promoting Complex/Cyclosome (APC/C)-dependent ubiquitination > activator protein (FZR)
Species: Sequoiadendron giganteum
Database: MapMan bin assignment (PLAZA 5.0)
Identifier: 13.3.3.1.3
Parent bin: Cell cycle organisation > mitosis and meiosis > metaphase to anaphase transition > Anaphase-Promoting Complex/Cyclosome (APC/C)-dependent ubiquitination

Genes assigned to this bin (2):
- SEGI_02354
- SEGI_11735
